Ascorbate and aldarate metabolism in Comamonas testosteroni CNB 2
Subsystem of AGORA2 Comamonas testosteroni CNB 2, a genome-scale metabolic model of Comamonas testosteroni CNB 2, version 2.01. It holds 5 reactions and 7 genes.

1. 2-Dehydro-3-deoxy-L-arabinonate hydro-lyase (2DDPENTHL), EC 4.2.1.43
   2-Dehydro-3-deoxy-L-pentonate -> 2,5-Dioxopentanoate + H2O  (cytosol)
   Genes: g.2973.peg.3229

2. galactarate dehydratase (GALCTD), EC 4.2.1.42
   D-Galactarate -> 5-Dehydro-4-deoxy-D-glucarate + H2O  (cytosol)
   Genes: g.2973.peg.2264 or (g.2973.peg.2523 or g.2973.peg.3220)

3. 5-Dehydro-4-deoxy-D-glucarate hydro-lyase (decarboxylating), irreversible (D4DGCDi)
   5-Dehydro-4-deoxy-D-glucarate + H+ -> 2,5-Dioxopentanoate + CO2 + H2O  (cytosol)
   Genes: g.2973.peg.2052

4. glucarate dehydratase (GLCRD), EC 4.2.1.40
   D-glucarate(2-) -> 5-Dehydro-4-deoxy-D-glucarate + H2O  (cytosol)
   Genes: g.2973.peg.2911 or g.2973.peg.2989

5. D-glucarate hydro-lyase (GLCRHL), EC 4.2.1.40
   D-glucarate(2-) -> 2-Dehydro-3-deoxy-D-glucarate + H2O  (cytosol)
   Genes: g.2973.peg.2989 or g.2973.peg.2911